Biosynthesis of various plant secondary metabolites - Paracidovorax citrulli
KEGG pathway aav00999
Organism: Paracidovorax citrulli (Prokaryotes > Bacteria > Betaproteobacteria > Paracidovorax)
Projected from a reference pathway through KEGG orthologs, so not all of it need apply to this organism.
Class: Metabolism > Biosynthesis of other secondary metabolites

[Reactions]
- L-Methionine => S-Adenosyl-L-methionine. Orthophosphate + Diphosphate + S-Adenosyl-L-methionine <=> ATP + L-Methionine + H2O (R00177, EC 2.5.1.6). Catalysed by S-adenosylmethionine synthetase: Aave_0979.
- 3-Dehydroshikimate => 3,5-Dehydroshikimate. 3-Dehydroshikimate + NADP+ <=> 3,5-Dehydroshikimate + NADPH + H+ (R12885, EC 1.1.1.25). Catalysed by shikimate dehydrogenase: Aave_0841.

[Compounds on the reference map, across all species]
S-Adenosyl-L-methionine; Acetyl-CoA; Oxaloacetate; L-Aspartate; L-Methionine; Phosphoenolpyruvate; L-Tryptophan; L-Phenylalanine; L-Tyrosine; Malonyl-CoA; Anthranilate; Agmatine; p-Coumaroyl-CoA; Chorismate; Prephenate; Caffeoyl-CoA; Geranylgeranyl diphosphate; Feruloyl-CoA; trans-Cinnamate; trans,trans-Farnesyl diphosphate; Indole; Shikimate; Coniferyl alcohol; Squalene; Bergaptol; Xanthotoxol; (S)-2,3-Epoxysqualene; 1-O-Galloyl-beta-D-glucose; 3-(2-Hydroxyphenyl)propanoate; Gallate; Scopolin; Bergapten; Scopoletin; trans-2-Hydroxycinnamate; Xanthotoxin; Isopimpinellin; Dihydrocoumarin; 3-Dehydroshikimate; 5-Hydroxyxanthotoxin; Indoleglycerol phosphate; p-Coumaroylagmatine; Pentagalloylglucose; DIMBOA-glucoside; trans-beta-D-Glucosyl-2-hydroxycinnamate; Nicotianamine; (+)-Pinoresinol; cis-2-Hydroxycinnamate; cis-beta-D-Glucosyl-2-hydroxycinnamate; Coumarin; Zeaxanthin; Dronabinol; Cannabidiol; Gramine; Hordatine A; Hordatine B; Crocetin; Crocin; beta-Amyrin; Echinocystic acid; Ginsenoside Rg1; Quillaic acid; Angelicin; Esculetin; Fraxetin; Marmesin; Psoralen; Scoparone; Umbelliferone; Deoxypodophyllotoxin; Dihydroanhydropodorhizol; Lariciresinol; Matairesinol; Cannabidiolic acid; Podophyllotoxin; 3-Hydroxyindolin-2-one; Indolin-2-one; 2'-Deoxymugineic acid; 3''-Deamino-3''-oxonicotianamine; Mugineic acid; 3-Epihydroxymugineic acid; 3-Epihydroxy-2'-deoxymugineic acid; HBOA; DIBOA; DIBOA-glucoside; Picrocrocin; Safranal; Oleanolic acid; trans-Crocetin (beta-D-glucosyl) (beta-D-gentibiosyl) ester; TRIBOA-glucoside; Isoscopoletin; Osthenol; Demethylsuberosin; Secoisolariciresinol; Feruloylagmatine; (+)-Columbianetin; Crocetin dialdehyde; (3S)-3-Hydroxycyclocitral; Dammarenediol-II; beta-D-Glucosyl crocetin; Bis(beta-D-glucosyl) crocetin; beta-D-Gentiobiosyl crocetin; Cannabigerolate; 3,5,7-Trioxododecanoyl-CoA; 2,4-Dihydroxy-6-pentylbenzoate; (-)-Lariciresinol; (-)-Pinoresinol; (+)-Secoisolariciresinol; Ginsenoside Rb1; Protopanaxadiol; Protopanaxatriol; Ginsenoside Rd; Ginsenoside Rg3; Ginsenoside F2; Ginsenoside F1; beta-Citraurin; Bursehernin; (-)-5'-Demethylyatein; Pluviatolide; 6-Hydroxyferuloyl-CoA; 3-(Aminomethyl)indole; (1H-Indol-3-yl)-N-methylmethanamine; Delta9-Tetrahydrocannabinolate; Sideretin; 2,4-Dihydroxycinnamoyl-CoA; Ginsenoside C-K; (20S)-Ginsenoside Rh2; Ginsenoside Rh1; Bergamottin; Epoxybergamottin; 6',7'-Dihydroxybergamottin; 3,5-Dehydroshikimate; 5,8-Dihydroxypsoralen; 8-Hydroxybergapten; 6,7,8-Trihydroxycoumarin; Quillaic acid 3-O-beta-D-glucuronide; Quillaic acid 3-O-beta-D-galactosyl-1,2-beta-D-glucuronide; Quillaic acid 3-O-beta-D-xylosyl-1,3-(beta-D-galactosyl-1,2)-beta-D-glucuronide; Quillaic acid 3-O-alpha-L-rhamnosyl-1,3-(beta-D-galactosyl-1,2)-beta-D-glucuronide; Quillaic acid 3-O-beta-D-xylosyl-1,3-(beta-D-galactosyl-1,2)-beta-D-glucuronide-28-O-beta-D-fucoside; Quillaic acid 3-O-alpha-L-rhamnosyl-1,3-(beta-D-galactosyl-1,2)-beta-D-glucuronide-28-O-beta-D-fucoside; Quillaic acid 3-O-beta-D-xylosyl-1,3-(beta-D-galactosyl-1,2)-beta-D-glucuronide-28-O-alpha-L-rhamnosyl-1,2-beta-D-fucoside; Quillaic acid 3-O-alpha-L-rhamnosyl-1,3-(beta-D-galactosyl-1,2)-beta-D-glucuronide-28-O-alpha-L-rhamnosyl-1,2-beta-D-fucoside; Quillaic acid 3-O-beta-D-xylosyl-1,3-(beta-D-galactosyl-1,2)-beta-D-glucuronide-28-O-beta-D-xylosyl-1,4-alpha-L-rhamnosyl-1,2-beta-D-fucoside; Quillaic acid 3-O-alpha-L-rhamnosyl-1,3-(beta-D-galactosyl-1,2)-beta-D-glucuronide-28-O-beta-D-xylosyl-1,4-alpha-L-rhamnosyl-1,2-beta-D-fucoside; Quillaic acid 3-O-beta-D-xylosyl-1,3-(beta-D-galactosyl-1,2)-beta-D-glucuronide-28-O-beta-D-xylosyl-1,3-beta-D-xylosyl-1,4-alpha-L-rhamnosyl-1,2-beta-D-fucoside; Quillaic acid 3-O-alpha-L-rhamnosyl-1,3-(beta-D-galactosyl-1,2)-beta-D-glucuronide-28-O-beta-D-xylosyl-1,3-beta-D-xylosyl-1,4-alpha-L-rhamnosyl-1,2-beta-D-fucoside; Quillaic acid 3-O-beta-D-xylosyl-1,3-(beta-D-galactosyl-1,2)-beta-D-glucuronide-28-O-beta-D-apiosyl-1,3-beta-D-xylosyl-1,4-alpha-L-rhamnosyl-1,2-beta-D-fucoside; Quillaic acid 3-O-alpha-L-rhamnosyl-1,3-(beta-D-galactosyl-1,2)-beta-D-glucuronide-28-O-beta-D-apiosyl-1,3-beta-D-xylosyl-1,4-alpha-L-rhamnosyl-1,2-beta-D-fucoside; Quillaic acid 3-O-beta-D-xylosyl-1,3-(beta-D-galactosyl-1,2)-beta-D-glucuronide 28-O-beta-D-apiosyl-1,3-beta-D-xylosyl-1,4-(beta-D-glucosyl-1,3)-alpha-L-rhamnosyl-1,2-(alpha-L-rhamnosyl-1,3)-4-O-acetyl-beta-D-fucoside

[Related pathways]
- Glycolysis / Gluconeogenesis; Citrate cycle (TCA cycle); Cysteine and methionine metabolism; Phenylalanine, tyrosine and tryptophan biosynthesis; Terpenoid backbone biosynthesis
